Organism: Saccharolobus solfataricus P2, genome GCF_000007005.1 (Crenarchaeota); 1 of 12 orthologous groups of one pathway present.

- RlhA, 23S rRNA C2501 and tRNA U34 5'-hydroxylation protein RlhA/YrrN/YrrO (COG0826): SSO_RS08485 (WP_009989064.1, 379 aa), SSO_RS09820 (WP_010923724.1, 385 aa)
Not found in this genome: RlmE (COG0293), RlmF (COG3129), RlmH (COG1576), RlmJ (COG2961), RlmK (COG1092), RlmL (COG0116), RlmM (COG2933), RlmN (COG0820), RluA (COG0564), MrnC (COG1939), YhaM (COG3481)

Pathway or system: 23S rRNA modification.
